MapMan bin: Protein homeostasis > ubiquitin-proteasome system > ubiquitin-fold protein deconjugation > ubiquitin deconjugation > OTU deubiquitinase activities > deubiquitinase (OTU1)
Species: Ananas comosus
Database: MapMan bin assignment (PLAZA 5.0)
Identifier: 19.2.3.1.2.1
Parent bin: Protein homeostasis > ubiquitin-proteasome system > ubiquitin-fold protein deconjugation > ubiquitin deconjugation > OTU deubiquitinase activities

Genes assigned to this bin (2):
- Aco017805
- Aco006678
